Organism: Aspergillus ibericus CBS 121593. Proteins placed by automatic annotation (unreviewed entries).

Other members. Genes: BO80DRAFT_447567 (A0A395GTB9), BO80DRAFT_444077 (A0A395H3M9), BO80DRAFT_440556 (A0A395HD49), BO80DRAFT_396236 (A0A395HJG6)

Pathway: oxidative phosphorylation (energy metabolism) in Aspergillus ibericus CBS 121593.
